Coenzyme F0 biosynthesis in Streptomyces asoensis

Class: Cofactor biosynthesis. Proteins placed by automatic annotation (unreviewed entries).

Member: 5-amino-6-(D-ribitylamino)uracil--L-tyrosine 4-hydroxyphenyl transferase (EC 2.5.1.147); 7,8-didemethyl-8-hydroxy-5-deazariboflavin synthase (EC 4.3.1.32). Genes: G9272_20140 (A0A6M4WP09)
  5-amino-6-(D-ribitylamino)uracil + L-tyrosine + S-adenosyl-L-methionine = 5-amino-5-(4-hydroxybenzyl)-6-(D-ribitylimino)-5,6-dihydrouracil + 2-iminoacetate + 5'-deoxyadenosine + L-methionine + H(+) [RHEA:55200]
  5-amino-5-(4-hydroxybenzyl)-6-(D-ribitylimino)-5,6-dihydrouracil + S-adenosyl-L-methionine = 7,8-didemethyl-8-hydroxy-5-deazariboflavin + 5'-deoxyadenosine + L-methionine + NH4(+) + H(+) [RHEA:55204]
